# Vesicle trafficking > endocytic trafficking > ESCRT-mediated sorting > ESCRT-III complex > associated component VPS60

Organism: Carpinus fangiana
Source: MapMan bin assignment (PLAZA 5.0)

Genes assigned to this bin (2):
- Cfa010523
- Cfa027048

Identifier: 22.4.1.3.6
Parent bin: Vesicle trafficking > endocytic trafficking > ESCRT-mediated sorting > ESCRT-III complex
